Porphyrin metabolism - Monodelphis domestica (gray short-tailed opossum)
KEGG pathway mdo00860
Organism: Monodelphis domestica (gray short-tailed opossum) (Eukaryotes > Animals > Mammals > Didelphimorphia)
The steps and any description are KEGG's general ones. This genome's genes are matched to them by orthology.
Class: Metabolism > Metabolism of cofactors and vitamins

## Heme biosynthesis, animals and fungi, glycine => heme (module M00868, complete in this genome)
1) Glycine => 5-Aminolevulinate. Succinyl-CoA + Glycine <=> 5-Aminolevulinate + CoA + CO2 (R00830, EC 2.3.1.37). Catalysed by 5-aminolevulinate synthase: ALAS1 (100031030), ALAS2 (100617275).
2) 5-Aminolevulinate => Porphobilinogen. 2 5-Aminolevulinate <=> Porphobilinogen + 2 H2O (R00036, EC 4.2.1.24). Catalysed by porphobilinogen synthase: ALAD (100010623).
3) Porphobilinogen => Hydroxymethylbilane. 4 Porphobilinogen + H2O <=> Hydroxymethylbilane + 4 Ammonia (R00084, EC 2.5.1.61). Catalysed by hydroxymethylbilane synthase: HMBS (100024694).
4) Hydroxymethylbilane => Uroporphyrinogen III. Hydroxymethylbilane <=> Uroporphyrinogen III + H2O (R03165, EC 4.2.1.75). Catalysed by uroporphyrinogen-III synthase: UROS (100010046).
5) Uroporphyrinogen III => Coproporphyrinogen III. Uroporphyrinogen III <=> Coproporphyrinogen III + 4 CO2 (R03197, EC 4.1.1.37). Catalysed by uroporphyrinogen decarboxylase: UROD (100024880).
6) Coproporphyrinogen III => Protoporphyrinogen IX. Coproporphyrinogen III + Oxygen <=> Protoporphyrinogen IX + 2 CO2 + 2 H2O (R03220, EC 1.3.3.3). Catalysed by coproporphyrinogen III oxidase: CPOX (100031341).
7) Protoporphyrinogen IX => Protoporphyrin. Protoporphyrinogen IX + 3 Oxygen <=> Protoporphyrin + 3 Hydrogen peroxide (R03222, EC 1.3.3.4). Catalysed by protoporphyrinogen/coproporphyrinogen III oxidase: PPOX (100032745).
8) Protoporphyrin => Heme. Protoporphyrin + Fe2+ <=> Heme + 2 H+ (R00310, EC 4.98.1.1). Catalysed by protoporphyrin/coproporphyrin ferrochelatase: FECH (100022272).

## Heme biosynthesis, bacteria, glutamyl-tRNA => coproporphyrin III => heme (module M00926, partly present)
1) L-Glutamyl-tRNA(Glu) => (S)-4-Amino-5-oxopentanoate. Reaction R04109. No gene is listed for this step.
2) (S)-4-Amino-5-oxopentanoate => 5-Aminolevulinate. Reaction R02272. No gene is listed for this step.
3) 5-Aminolevulinate => Porphobilinogen. Reaction R00036 (ALAD), as in step 2 of module M00868.
4) Porphobilinogen => Hydroxymethylbilane. Reaction R00084 (HMBS), as in step 3 of module M00868.
5) Hydroxymethylbilane => Uroporphyrinogen III. Reaction R03165 (UROS), as in step 4 of module M00868.
6) Uroporphyrinogen III => Coproporphyrinogen III. Reaction R03197 (UROD), as in step 5 of module M00868.
7) Coproporphyrinogen III => Coproporphyrin III. Coproporphyrinogen III + 3 Oxygen <=> Coproporphyrin III + 3 Hydrogen peroxide (R04178, EC 1.3.3.15). Catalysed by protoporphyrinogen/coproporphyrinogen III oxidase: PPOX.
8) Coproporphyrin III => Fe-coproporphyrin III. Fe-coproporphyrin III + 2 H+ <=> Coproporphyrin III + Fe2+ (R11329, EC 4.99.1.9). Catalysed by protoporphyrin/coproporphyrin ferrochelatase: FECH.
9) Fe-coproporphyrin III => Heme. Reaction R11522. No gene is listed for this step.

## Further reactions
  L-Glutamate => L-Glutamyl-tRNA(Glu). tRNA(Glu) + L-Glutamate + ATP <=> L-Glutamyl-tRNA(Glu) + Diphosphate + AMP (R05578, EC 6.1.1.17). Catalysed by glutamyl-tRNA synthetase: EARS2 (100617355); bifunctional glutamyl/prolyl-tRNA synthetase: EPRS1 (100017727).
  Cob(II)yrinate a,c diamide => Adenosyl cobyrinate a,c diamide. 2 ATP + 2 Cob(II)yrinate a,c diamide + [Reduced NADPH---hemoprotein reductase] <=> 2 Triphosphate + 2 Adenosyl cobyrinate a,c diamide + [Oxidized NADPH---hemoprotein reductase] (R12184, EC 2.5.1.17). Catalysed by cob(I)alamin adenosyltransferase: MMAB (100028469).
  Cob(I)yrinate a,c diamide => Adenosyl cobyrinate a,c diamide. Cob(I)yrinate a,c diamide + ATP <=> Adenosyl cobyrinate a,c diamide + Triphosphate (R05220, EC 2.5.1.17). Catalysed by cob(I)alamin adenosyltransferase: MMAB.
  Uroporphyrinogen I => Coproporphyrinogen I. Uroporphyrinogen I <=> Coproporphyrinogen I + 4 CO2 (R04972, EC 4.1.1.37). Catalysed by uroporphyrinogen decarboxylase: UROD.
  Heme <=> Biliverdin + Fe2+. Heme + 3 [Reduced NADPH---hemoprotein reductase] + 3 Oxygen <=> Biliverdin + CO + Fe2+ + 3 [Oxidized NADPH---hemoprotein reductase] + 3 H2O (R00311, EC 1.14.14.18). Catalysed by heme oxygenase 1: HMOX1 (100024355), 100030714; heme oxygenase 2: HMOX2 (100019502).
  Fe2+ => Fe3+. Oxygen + 4 Fe2+ + 4 H+ <=> 4 Fe3+ + 2 H2O (R00078, EC 1.16.3.1). Catalysed by ferritin heavy chain: FTH1 (100010599), 100032185, 103094021, 100027643, FTHL17 (100029720), 100023248; ceruloplasmin: CP (100017675), 100017608; ferritin light chain: FTL (100030423); hephaestin: HEPH (100026526), HEPHL1 (100014363); frataxin: FXN (100021784).
  Biliverdin => Bilirubin. Bilirubin + NAD+ <=> Biliverdin + NADH + H+ (R02391, EC 1.3.1.24). Catalysed by biliverdin reductase: BLVRA (100029544); biliverdin reductase / flavin reductase: BLVRB (100017892).
  Bilirubin => Bilirubin beta-diglucuronide. 2 UDP-glucuronate + Bilirubin <=> 2 UDP + Bilirubin beta-diglucuronide (R02389, EC 2.4.1.17). Catalysed by glucuronosyltransferase: UGT2A1 (100010818), 100025642, 100025419, 100025445, 100025470.
  Bilirubin beta-diglucuronide => D-Urobilinogen. Bilirubin beta-diglucuronide + 2 H2O + 3 Reduced acceptor <=> D-Urobilinogen + 2 D-Glucuronate + 3 Acceptor (R04979, EC 3.2.1.31). Catalysed by beta-glucuronidase: GUSB (100010196).
  Biliverdin => Bilirubin. Bilirubin + NADP+ <=> Biliverdin + NADPH + H+ (R02393, EC 1.3.1.24). Catalysed by biliverdin reductase: BLVRA; biliverdin reductase / flavin reductase: BLVRB.
  Heme => Cytochrome c. Cytochrome c <=> Apocytochrome c + Heme (R02480, EC 4.4.1.17). Catalysed by cytochrome c heme-lyase: HCCS (100018151).
  Heme => Heme O. Heme + H2O + trans,trans-Farnesyl diphosphate <=> Heme O + Diphosphate (R07411, EC 2.5.1.141). Catalysed by heme o synthase: COX10 (100021387).
  Heme O => Heme A. Heme O + H2O + 2 Acceptor <=> Heme A + 2 Reduced acceptor (R07412, EC 1.17.99.9). Catalysed by heme a synthase: COX15 (100020587).
  Cob(I)alamin => Cobamide coenzyme. ATP + Cob(I)alamin <=> Triphosphate + Cobamide coenzyme (R01492, EC 2.5.1.17). Catalysed by cob(I)alamin adenosyltransferase: MMAB.
  Cobinamide => Adenosyl cobinamide. ATP + Cobinamide <=> Triphosphate + Adenosyl cobinamide (R07268, EC 2.5.1.17). Catalysed by cob(I)alamin adenosyltransferase: MMAB.

## Modules complete in this genome
  Heme biosynthesis, animals and fungi, glycine => heme (M00868)
